Organism: Photobacterium aphoticum. Proteins placed by automatic annotation (unreviewed entries).

Member: galactokinase (EC 2.7.1.6). Genes: galK (ABT58_09010, A0A0J1GNF2)
  alpha-D-galactose + ATP = alpha-D-galactose 1-phosphate + ADP + H(+) [RHEA:13553]
Member: UDP-glucose--hexose-1-phosphate uridylyltransferase (EC 2.7.7.12). Genes: ABT58_09005 (A0A0J1GPB5)
  alpha-D-galactose 1-phosphate + UDP-alpha-D-glucose = alpha-D-glucose 1-phosphate + UDP-alpha-D-galactose [RHEA:13989]
Member: UDP-glucose 4-epimerase (EC 5.1.3.2). Genes: ABT58_09000 (A0A0J1GND0), ABT58_05920 (A0A0J1GQA4)
  UDP-alpha-D-glucose = UDP-alpha-D-galactose [RHEA:22168]

Pathway: galactose metabolism (carbohydrate metabolism) in Photobacterium aphoticum.
